Dimethylallyl diphosphate biosynthesis in Capnocytophaga granulosa

Class: Isoprenoid biosynthesis. Proteins placed by automatic annotation (unreviewed entries).

Other members. Genes: SAMN05444420_11068 (A0A1H2ZJ18)
